Lipoprotein biosynthesis (signal peptide cleavage) in Asticcacaulis benevestitus DSM 16100 = ATCC BAA-896

Class: Protein modification. Proteins placed by automatic annotation (unreviewed entries).

Other members. Genes: lspA (ABENE_18445, V4R4K3)
